Organism: Ananas comosus
Source: MapMan bin assignment (PLAZA 5.0)

Genes assigned to this bin (1):
- Aco015229

MapMan bin: Chromatin organisation > post-translational histone modification > histone deacetylation > HD1 histone deacetylase family > class-III histone deacetylase
Identifier: 12.3.2.1.3
Parent bin: Chromatin organisation > post-translational histone modification > histone deacetylation > HD1 histone deacetylase family
